A KEGG organism pathway
Organism: Henningerozyma blattae (Eukaryotes > Fungi > Ascomycetes > Saccharomycetes)
Derived from the reference map by orthology, which does not show that the pathway is active here.

## Reactions
Nicotinate D-ribonucleotide <=> Deamino-NAD+. ATP + Nicotinate D-ribonucleotide <=> Diphosphate + Deamino-NAD+ (R03005, EC 2.7.7.1, 2.7.7.18). Catalysed by nicotinamide mononucleotide adenylyltransferase: TBLA0E01240 (TBLA_0E01240); nicotinamide-nucleotide adenylyltransferase: TBLA0A07490 (TBLA_0A07490).
Deamino-NAD+ => NAD+. ATP + Deamino-NAD+ + L-Glutamine + H2O <=> AMP + Diphosphate + NAD+ + L-Glutamate (R00257, EC 6.3.5.1). Catalysed by NAD+ synthase (glutamine-hydrolysing): TBLA0H01950 (TBLA_0H01950).
Succinate semialdehyde => Succinate. Succinate semialdehyde + NAD+ + H2O <=> Succinate + NADH + H+ (R00713, EC 1.2.1.16). Catalysed by succinate-semialdehyde dehydrogenase / glutarate-semialdehyde dehydrogenase: TBLA0F00580 (TBLA_0F00580).
Succinate semialdehyde => Succinate. Succinate semialdehyde + NADP+ + H2O <=> Succinate + NADPH + H+ (R00714, EC 1.2.1.16, 1.2.1.79). Catalysed by succinate-semialdehyde dehydrogenase / glutarate-semialdehyde dehydrogenase: TBLA0F00580.
Nicotinate D-ribonucleotide <=> Nicotinate. Nicotinate D-ribonucleotide + Diphosphate + ADP + Orthophosphate <=> Nicotinate + 5-Phospho-alpha-D-ribose 1-diphosphate + ATP + H2O + H+ (R01724, EC 6.3.4.21). Catalysed by nicotinate phosphoribosyltransferase: TBLA0B04130 (TBLA_0B04130).
Nicotinate D-ribonucleotide => Nicotinate D-ribonucleoside. Nicotinate D-ribonucleotide + H2O <=> Nicotinate D-ribonucleoside + Orthophosphate (R03346, EC 3.1.3.-). Catalysed by IMP and pyridine-specific 5'-nucleotidase: TBLA0D01760 (TBLA_0D01760); pyrimidine and pyridine-specific 5'-nucleotidase: TBLA0I03350 (TBLA_0I03350), TBLA0E00430 (TBLA_0E00430).
Nicotinate D-ribonucleoside <=> Nicotinate. Nicotinate D-ribonucleoside + Orthophosphate <=> Nicotinate + alpha-D-Ribose 1-phosphate + H+ (R02295, EC 2.4.2.1). Catalysed by purine-nucleoside phosphorylase: TBLA0F02380 (TBLA_0F02380).
Nicotinate D-ribonucleoside => Nicotinate D-ribonucleotide. Nicotinate D-ribonucleotide + ADP <=> Nicotinate D-ribonucleoside + ATP (R03347, EC 2.7.1.173). Catalysed by nicotinamide/nicotinate riboside kinase: TBLA0D00390 (TBLA_0D00390).
Nicotinate D-ribonucleoside => Nicotinate. Nicotinate D-ribonucleoside + H2O <=> Nicotinate + D-Ribose (R10046, EC 3.2.2.3). Catalysed by uridine nucleosidase: TBLA0D01810 (TBLA_0D01810).
Deamino-NAD+ => Nicotinate D-ribonucleotide. Deamino-NAD+ + H2O <=> AMP + Nicotinate D-ribonucleotide (R03004, EC 3.6.1.22). Catalysed by NAD+ diphosphatase: TBLA0B05320 (TBLA_0B05320).
Nicotinamide => Nicotinate. Nicotinamide + H2O <=> Nicotinate + Ammonia (R01268, EC 3.5.1.19). Catalysed by nicotinamidase: TBLA0C04280 (TBLA_0C04280).
NAD+ => Nicotinamide D-ribonucleotide. NAD+ + H2O <=> AMP + Nicotinamide D-ribonucleotide (R00103, EC 3.6.1.22). Catalysed by NAD+ diphosphatase: TBLA0B05320.
Nicotinamide D-ribonucleotide <=> NAD+. ATP + Nicotinamide D-ribonucleotide <=> Diphosphate + NAD+ (R00137, EC 2.7.7.1, 2.7.7.18). Catalysed by nicotinamide mononucleotide adenylyltransferase: TBLA0E01240; nicotinamide-nucleotide adenylyltransferase: TBLA0A07490.
NAD+ => NADP+. ATP + NAD+ <=> ADP + NADP+ (R00104, EC 2.7.1.23). Catalysed by NAD+ kinase: TBLA0B02150 (TBLA_0B02150), TBLA0D03860 (TBLA_0D03860).
NAD+ => Nicotinamide. NAD+ + Histone N6-acetyl-L-lysine + H2O <=> Nicotinamide + Histone-L-lysine + O-Acetyl-ADP-ribose + H+ (R10633, EC 2.3.1.286). Catalysed by NAD-dependent protein deacetylase SIR2: TBLA0E03350 (TBLA_0E03350), TBLA0D02680 (TBLA_0D02680), TBLA0H03210 (TBLA_0H03210), TBLA0F00920 (TBLA_0F00920), TBLA0G03160 (TBLA_0G03160), TBLA0J00780 (TBLA_0J00780).
NAD+ => Nicotinamide. NAD+ + Protein N6-acetyl-L-lysine + H2O <=> Nicotinamide + Protein lysine + O-Acetyl-ADP-ribose + H+ (R10634, EC 2.3.1.286). Catalysed by NAD-dependent protein deacetylase SIR2: TBLA0E03350, TBLA0D02680, TBLA0H03210, TBLA0F00920, TBLA0G03160, TBLA0J00780.
Nicotinamide D-ribonucleotide => Nicotinamide-beta-riboside. Nicotinamide D-ribonucleotide + H2O <=> Nicotinamide-beta-riboside + Orthophosphate (R02323, EC 3.1.3.-). Catalysed by IMP and pyridine-specific 5'-nucleotidase: TBLA0D01760; pyrimidine and pyridine-specific 5'-nucleotidase: TBLA0I03350, TBLA0E00430.
Nicotinamide-beta-riboside => Nicotinamide. Nicotinamide-beta-riboside + H2O <=> Nicotinamide + D-Ribose (R01273, EC 3.2.2.3). Catalysed by uridine nucleosidase: TBLA0D01810.
Nicotinamide-beta-riboside <=> Nicotinamide. Nicotinamide-beta-riboside + Orthophosphate <=> Nicotinamide + alpha-D-Ribose 1-phosphate (R02294, EC 2.4.2.1). Catalysed by purine-nucleoside phosphorylase: TBLA0F02380.
Nicotinamide-beta-riboside => Nicotinamide D-ribonucleotide. ATP + Nicotinamide-beta-riboside <=> ADP + Nicotinamide D-ribonucleotide (R02324, EC 2.7.1.22). Catalysed by nicotinamide/nicotinate riboside kinase: TBLA0D00390.

Name of this pathway: Nicotinate and nicotinamide metabolism - Henningerozyma blattae
KEGG pathway tbl00760
Class: Metabolism > Metabolism of cofactors and vitamins
